Pathway: Propanoate metabolism - Paraurantiacibacter namhicola
KEGG pathway anh00640
Organism: Paraurantiacibacter namhicola (Prokaryotes > Bacteria > Alphaproteobacteria > Paraurantiacibacter)
Derived from the reference map by orthology, which does not show that the pathway is active here.
Class: Metabolism > Carbohydrate metabolism

Propanoyl-CoA metabolism, propanoyl-CoA => succinyl-CoA (module M00741, complete in this genome)
Step 1: Propanoyl-CoA => (S)-Methylmalonyl-CoA. ATP + Propanoyl-CoA + HCO3- <=> ADP + Orthophosphate + (S)-Methylmalonyl-CoA (R01859, EC 6.4.1.3). Catalysed by propionyl-CoA carboxylase alpha subunit: accA1_1 (A6F65_00721); propionyl-CoA carboxylase beta subunit: accD5 (A6F65_00714).
Step 2: (S)-Methylmalonyl-CoA <=> (R)-Methylmalonyl-CoA. (R)-Methylmalonyl-CoA <=> (S)-Methylmalonyl-CoA (R02765, EC 5.1.99.1). Catalysed by methylmalonyl-CoA/ethylmalonyl-CoA epimerase: A6F65_00716.
Step 3: (R)-Methylmalonyl-CoA <=> Succinyl-CoA (R00833, EC 5.4.99.2). Catalysed by methylmalonyl-CoA mutase: scpA_1 (A6F65_00718).

Further reactions
Propenoyl-CoA <=> 3-Hydroxypropionyl-CoA. 3-Hydroxypropionyl-CoA <=> Propenoyl-CoA + H2O (R03045, EC 4.2.1.17). Catalysed by enoyl-CoA hydratase: echA8 (A6F65_01038).
3-Oxopropanoate => Acetyl-CoA. 3-Oxopropanoate + CoA + NAD+ <=> Acetyl-CoA + CO2 + NADH + H+ (R00705, EC 1.2.1.18, 1.2.1.27). Catalysed by malonate-semialdehyde dehydrogenase (acetylating) / methylmalonate-semialdehyde dehydrogenase: mmsA (A6F65_01034).
3-Oxopropanoate => Acetyl-CoA. 3-Oxopropanoate + CoA + NADP+ <=> Acetyl-CoA + CO2 + NADPH + H+ (R00706, EC 1.2.1.18). Catalysed by malonate-semialdehyde dehydrogenase (acetylating) / methylmalonate-semialdehyde dehydrogenase: mmsA.
(Z)-But-2-ene-1,2,3-tricarboxylate <=> (2S,3R)-3-Hydroxybutane-1,2,3-tricarboxylate. (2S,3R)-3-Hydroxybutane-1,2,3-tricarboxylate <=> (Z)-But-2-ene-1,2,3-tricarboxylate + H2O (R04425, EC 4.2.1.99). Catalysed by aconitate hydratase A / 2-methylisocitrate dehydratase: acnA (A6F65_02536).
(2S,3R)-3-Hydroxybutane-1,2,3-tricarboxylate <=> Succinate. (2S,3R)-3-Hydroxybutane-1,2,3-tricarboxylate <=> Pyruvate + Succinate (R00409, EC 4.1.3.30). Catalysed by isocitrate/methylisocitrate lyase: A6F65_00322.
Propanoyl-CoA <=> Propionyladenylate. Propionyladenylate + CoA <=> AMP + Propanoyl-CoA (R00926, EC 6.2.1.1). Catalysed by acetyl-CoA synthetase: acsA (A6F65_01271).
Propionyladenylate <=> Propanoate. ATP + Propanoate <=> Diphosphate + Propionyladenylate (R01354, EC 6.2.1.1). Catalysed by acetyl-CoA synthetase: acsA.
Thiamin diphosphate + 2-Oxobutanoate => 2-(alpha-Hydroxypropyl)thiamine diphosphate. 2-Oxobutanoate + Thiamin diphosphate <=> 2-(alpha-Hydroxypropyl)thiamine diphosphate + CO2 (R10996, EC 1.2.4.4). Catalysed by 2-oxoisovalerate dehydrogenase E1 component subunit alpha: bkdA1 (A6F65_01538); 2-oxoisovalerate dehydrogenase E1 component subunit beta: bkdA2 (A6F65_01539).
2-(alpha-Hydroxypropyl)thiamine diphosphate + Enzyme N6-(lipoyl)lysine <=> Enzyme N6-(S-propyldihydrolipoyl)lysine + Thiamin diphosphate (R10997, EC 1.2.4.4). Catalysed by 2-oxoisovalerate dehydrogenase E1 component subunit alpha: bkdA1; 2-oxoisovalerate dehydrogenase E1 component subunit beta: bkdA2.
Enzyme N6-(S-propyldihydrolipoyl)lysine => Enzyme N6-(dihydrolipoyl)lysine + Propanoyl-CoA. Propanoyl-CoA + Enzyme N6-(dihydrolipoyl)lysine <=> CoA + Enzyme N6-(S-propyldihydrolipoyl)lysine (R10998, EC 2.3.1.168). Catalysed by 2-oxoisovalerate dehydrogenase E2 component (dihydrolipoyl transacylase): bkdB (A6F65_01540).
Enzyme N6-(dihydrolipoyl)lysine => Enzyme N6-(lipoyl)lysine. Enzyme N6-(dihydrolipoyl)lysine + NAD+ <=> Enzyme N6-(lipoyl)lysine + NADH + H+ (R07618, EC 1.8.1.4). Catalysed by dihydrolipoyl dehydrogenase: lpd3 (A6F65_01343), lpd (A6F65_01676).
Acetyl-CoA => Malonyl-CoA. ATP + Acetyl-CoA + HCO3- <=> ADP + Orthophosphate + Malonyl-CoA (R00742, EC 6.4.1.2). Catalysed by acetyl-CoA carboxylase, biotin carboxylase subunit: accC (A6F65_02011); acetyl-CoA carboxylase carboxyl transferase subunit alpha: accA (A6F65_01902); acetyl-CoA carboxylase carboxyl transferase subunit beta: accD (A6F65_01426); acetyl-CoA carboxylase biotin carboxyl carrier protein: accB (A6F65_02010).
(S)-Methylmalonate semialdehyde => Propanoyl-CoA. (S)-Methylmalonate semialdehyde + CoA + NAD+ <=> Propanoyl-CoA + CO2 + NADH + H+ (R00935, EC 1.2.1.27). Catalysed by malonate-semialdehyde dehydrogenase (acetylating) / methylmalonate-semialdehyde dehydrogenase: mmsA.
Succinate <=> Succinyl-CoA. ATP + Succinate + CoA <=> ADP + Orthophosphate + Succinyl-CoA (R00405, EC 6.2.1.5). Catalysed by succinyl-CoA synthetase alpha subunit: sucD (A6F65_01347); succinyl-CoA synthetase beta subunit: sucC (A6F65_00353).

Modules complete in this genome
Propanoyl-CoA metabolism, propanoyl-CoA => succinyl-CoA (M00741)
